A KEGG organism pathway
Organism: Trichoderma atroviride (Eukaryotes > Fungi > Ascomycetes > Sordariomycetes)
Projected from a reference pathway through KEGG orthologs, so not all of it need apply to this organism.

[Interactions and regulation (reference wiring, genes placed by orthology)]
TrAtP1_001059/TrAtP1_000397 binds TrAtP1_011018/TrAtP1_008079/TrAtP1_008290 and TrAtP1_004860.
TrAtP1_006721 activates TrAtP1_003442 group (TrAtP1_003442, TrAtP1_011192, TrAtP1_000177, TrAtP1_001758).
TrAtP1_006476 binds TrAtP1_011591/TrAtP1_006032/TrAtP1_012944.
TrAtP1_007013/TrAtP1_011714 binds TrAtP1_012759.
TrAtP1_003511 binds TrAtP1_012759 and TrAtP1_000411.

[Genes]
TrAtP1_011464 (25774911): (RefSeq) uncharacterized protein [K01228; EC 3.2.1.106]
TrAtP1_003856 (25774937): (RefSeq) uncharacterized protein [K01230; EC 3.2.1.113]
TrAtP1_000987 (25776294): (RefSeq) uncharacterized protein [K01230; EC 3.2.1.113]
TrAtP1_003412 (25776542): (RefSeq) uncharacterized protein [K01230; EC 3.2.1.113]
TrAtP1_008453 (25779672): (RefSeq) uncharacterized protein [K01230; EC 3.2.1.113]
TrAtP1_012847 (25784300): (RefSeq) uncharacterized protein [K01230; EC 3.2.1.113]
TrAtP1_010741 (25784932): (RefSeq) uncharacterized protein [K01230; EC 3.2.1.113]
TrAtP1_006638 (25785646): (RefSeq) uncharacterized protein [K01456; EC 3.5.1.52]
TrAtP1_000525 (25775854): S-phase kinase-associated protein 1 [K03094]
TrAtP1_000913 (25781078): translation initiation factor 2 subunit 1 [K03237]
TrAtP1_006440 (25774998): heat shock 70kDa protein 1/6/8 [K03283]
TrAtP1_001350 (25775157): cullin 1 [K03347]
TrAtP1_009786 (25780966): (RefSeq) uncharacterized protein [K03868; EC 2.3.2.32]
TrAtP1_010878 (25780816): molecular chaperone HtpG [K04079]
TrAtP1_006330 (25776205): ubiquilin [K04523]
TrAtP1_008510 (25781681): (RefSeq) uncharacterized protein [K04554; EC 2.3.2.23]
TrAtP1_011514 (25782251): (RefSeq) uncharacterized protein [K04555; EC 2.3.2.23]
TrAtP1_011421 (25785327): (RefSeq) uncharacterized protein [K05546; EC 3.2.1.207]
TrAtP1_008690 (25778922): (RefSeq) uncharacterized protein [K06689; EC 2.3.2.23]
TrAtP1_012944 (25775598): protein transport protein SEC61 subunit gamma and related proteins [K07342]
TrAtP1_004860 (25782172): GTP-binding protein SAR1 [K07953; EC 3.6.5.-]
TrAtP1_007271 (25778323): (RefSeq) uncharacterized protein [K08852; EC 2.7.11.1, 3.1.26.-]
TrAtP1_006032 (25776486): protein transport protein SEC61 subunit beta [K09481]
TrAtP1_004816 (25778646): hypoxia up-regulated 1 [K09486]
TrAtP1_000934 (25781081): (RefSeq) uncharacterized protein [K09490; EC 5.6.1.10]
TrAtP1_009473 (25781000): DnaJ homolog subfamily A member 2 [K09503]
TrAtP1_004224 (25782068): DnaJ homolog subfamily A member 2 [K09503]
TrAtP1_009315 (25776458): DnaJ homolog subfamily B member 12 [K09518]
TrAtP1_008067 (25781612): DnaJ homolog subfamily C member 3 [K09523]
TrAtP1_004913 (25775120): translocation protein SEC63 [K09540]
TrAtP1_007419 (25784606): (RefSeq) uncharacterized protein [K09561; EC 2.3.2.27]
TrAtP1_011254 (25780656): hsp70-interacting protein [K09562]
TrAtP1_003442 (25775568): (RefSeq) uncharacterized protein [K09580; EC 5.3.4.1]
TrAtP1_011192 (25775860): (RefSeq) uncharacterized protein [K09584; EC 5.3.4.1]
TrAtP1_000177 (90958464): (RefSeq) uncharacterized protein [K09584; EC 5.3.4.1]
TrAtP1_009643 (25780979): lectin, mannose-binding 1 [K10080]
TrAtP1_004636 (25775826): lectin, mannose-binding 2 [K10082]
TrAtP1_010309 (25777794): protein OS-9 [K10088]
TrAtP1_001337 (25775474): (RefSeq) uncharacterized protein [K10575; EC 2.3.2.23]
TrAtP1_011017 (25780612): (RefSeq) uncharacterized protein [K10578; EC 2.3.2.23]
TrAtP1_005559 (25776574): (RefSeq) uncharacterized protein [K10597; EC 2.3.2.27]
TrAtP1_010946 (25775762): (RefSeq) uncharacterized protein [K10601; EC 2.3.2.27]
TrAtP1_005131 (25780470): (RefSeq) uncharacterized protein [K10661; EC 2.3.2.27]
TrAtP1_011591 (25782260): protein transport protein SEC61 subunit alpha [K10956]
TrAtP1_006721 (25775043): ERO1-like protein beta [K10976; EC 1.8.4.-]
TrAtP1_013347 (25775265): UDP-glucose:glycoprotein glucosyltransferase [K11718; EC 2.4.1.-]
TrAtP1_001762 (25783866): translocation protein SEC62 [K12275]
TrAtP1_000776 (25781054): dolichyl-diphosphooligosaccharide---protein glycosyltransferase subunit 1 (ribophorin I) [K12666]
TrAtP1_006670 (25776318): dolichyl-diphosphooligosaccharide---protein glycosyltransferase subunit 2 (ribophorin II) [K12667]
TrAtP1_004294 (25775946): dolichyl-diphosphooligosaccharide---protein glycosyltransferase subunit DAD1/OST2 [K12668]
TrAtP1_003839 (25781988): dolichyl-diphosphooligosaccharide---protein glycosyltransferase subunit 3/6 [K12669]
TrAtP1_012153 (25781175): dolichyl-diphosphooligosaccharide---protein glycosyltransferase subunit DDOST/WBP1 [K12670]
TrAtP1_012759 (25776160): transitional endoplasmic reticulum ATPase [K13525]
TrAtP1_009896 (25780594): Derlin-2/3 [K13989]
TrAtP1_011221 (25780649): Derlin-2/3 [K13989]
TrAtP1_001758 (25778079): (RefSeq) uncharacterized protein [K13996; EC 5.3.4.1]
TrAtP1_003574 (25774970): nucleotide exchange factor SIL1 [K14001]
TrAtP1_007049 (25775341): DnaJ-related protein SCJ1 [K14002]
TrAtP1_001059 (25775690): protein transport protein SEC13 [K14004]
TrAtP1_000397 (25776350): protein transport protein SEC31 [K14005]
TrAtP1_011018 (25785089): protein transport protein SEC23 [K14006]
TrAtP1_008079 (25775193): protein transport protein SEC24 [K14007]
TrAtP1_008290 (25776056): protein transport protein SEC24 [K14007]
TrAtP1_006476 (25782392): B-cell receptor-associated protein 31 [K14009]
TrAtP1_011714 (25777005): UBX domain-containing protein 1 [K14012]
TrAtP1_003511 (25779176): nuclear protein localization protein 4 [K14015]
TrAtP1_000411 (25780883): ubiquitin fusion degradation protein 1 [K14016]
TrAtP1_002298 (25775501): phospholipase A-2-activating protein [K14018]
TrAtP1_001668 (25781900): coupling of ubiquitin conjugation to ER degradation protein 1 [K14022]
TrAtP1_006464 (25775632): SEL1 protein [K14026]
TrAtP1_007784 (25778339): (RefSeq) uncharacterized protein [K23741; EC 3.2.1.209]
TrAtP1_007013 (25782437): UBX domain-containing protein 1/4 [K24348]

Name of this pathway: Protein processing in endoplasmic reticulum - Trichoderma atroviride
KEGG pathway tatv04141
Class: Genetic Information Processing > Folding, sorting and degradation
